5-phospho-alpha-D-ribose 1-diphosphate biosynthesis in Histidinibacterium lentulum

Class: Metabolic intermediate biosynthesis. Proteins placed by automatic annotation (unreviewed entries).

Sub-pathway: 5-phospho-alpha-D-ribose 1-diphosphate from D-ribose 5-phosphate (route I)
Step 1 of 1: ribose-phosphate diphosphokinase (EC 2.7.6.1). Genes: prs (EAT49_18060, A0A3N2QR88)
  D-ribose 5-phosphate + ATP = 5-phospho-alpha-D-ribose 1-diphosphate + AMP + H(+) [RHEA:15609]

Sub-pathway: 5-phospho-alpha-D-ribose 1-diphosphate from D-ribose 5-phosphate (route II)
Step 3 of 3: ribose 1,5-bisphosphate phosphokinase (EC 2.7.4.23). Genes: phnN (EAT49_08860, A0A3N2R4X2)
  alpha-D-ribose 1,5-bisphosphate + ATP = 5-phospho-alpha-D-ribose 1-diphosphate + ADP [RHEA:20109]

Not placed at a step:
Member: phosphopentomutase (EC 5.4.2.7). Genes: deoB (EAT49_04560, A0A3N2R7U9)
  alpha-D-ribose 1-phosphate = D-ribose 5-phosphate [RHEA:18793]
  2-deoxy-alpha-D-ribose 1-phosphate = 2-deoxy-D-ribose 5-phosphate [RHEA:27658]
